Lipoprotein biosynthesis (N-acyl transfer) in Sphaerochaeta halotolerans

Class: Protein modification. Proteins placed by automatic annotation (unreviewed entries).

Member: apolipoprotein N-acyltransferase (EC 2.3.1.269). Genes: lnt (DYP60_03420, A0A372MIC8)
  N-terminal S-1,2-diacyl-sn-glyceryl-L-cysteinyl-[lipoprotein] + a glycerophospholipid = N-acyl-S-1,2-diacyl-sn-glyceryl-L-cysteinyl-[lipoprotein] + a 2-acyl-sn-glycero-3-phospholipid + H(+) [RHEA:48228]
